Path2Models BMID000000140726: Ascorbate and aldarate metabolism
Organism: Thalassiosira pseudonana CCMP1335
10 reactions and 10 genes.
The model assigns no subsystems; reactions are grouped by the KEGG pathway of their KEGG reaction, so a group may be only a fragment of its pathway. Arrows are two-way because the pipeline did not curate directions.

- H2O + NADP(+) + 2,5-dioxopentanoate <-> 2 H(+) + 2-oxoglutarate + NADPH in the intracellular. 2,5-dioxopentanoate:NADP+ 5-oxidoreductase (EC 1.2.1.-, 1.2.1.26, 1.2.1.3), encoded by ALD3 [THAPSDRAFT_21238] or ALD1 [THAPSDRAFT_268550]. KEGG R00264.
- H2O + L-galactose 1-phosphate(2-) <-> L-galactopyranose + phosphate in the intracellular. R07674 (EC 3.1.3.-), encoded by THAPS_17443. KEGG R07674.
- H(+) + H2O + D-glucopyranuronate <-> myo-inositol + dioxygen in the intracellular. myo-Inositol:oxygen oxidoreductase (EC 1.13.99.1), encoded by THAPSDRAFT_269590. KEGG R01184.
- H(+) + ascorbate + hydrogen peroxide <-> L-galactono-1,4-lactone + dioxygen in the intracellular. L-Galactono-1,4-lactone:oxygen 3-oxidoreductase (EC 1.3.3.12), encoded by THAPSDRAFT_268544. KEGG R00643.
- 2 H(+) + ascorbate + 2 ferrocytochrome c <-> L-galactono-1,4-lactone + 2 ferricytochrome c in the intracellular. L-Galactono-1,4-lactone:ferricytochrome-c oxidoreductase (EC 1.3.2.3), encoded by THAPSDRAFT_268544. KEGG R00640.
- 2 H(+) + L-dehydroascorbate + 2 ferrocytochrome c <-> ascorbate + 2 ferricytochrome c in the intracellular. R07679 (EC 1.3.2.3), encoded by THAPSDRAFT_268544. KEGG R07679.
- 2 H2O + L-dehydroascorbate <-> ascorbate + hydrogen peroxide in the intracellular. L-ascorbate:hydrogen-peroxide oxidoreductase (EC 1.11.1.11, 1.11.1.7), encoded by ApxS [THAPSDRAFT_262753] or THAPSDRAFT_262809 or THAPSDRAFT_38724. KEGG R00644.
- H2O + UDP-D-glucose(2-) + 2 NAD(+) <-> 3 H(+) + 2 NADH(2-) + UDP-alpha-D-glucuronate(3-) in the intracellular. UDP-glucose:NAD+ 6-oxidoreductase (EC 1.1.1.22), encoded by UGDH1 [THAPSDRAFT_42368]. KEGG R00286.
- 3 H(+) + NADH(2-) + D-glucarate <-> D-glucurono-6,3-lactone + 2 H2O + NAD(+) in the intracellular. D-Glucuronolactone:NAD+ oxidoreductase (EC 1.2.1.3), encoded by ALD3 [THAPSDRAFT_21238] or ALD1 [THAPSDRAFT_268550]. KEGG R02957.
- H(+) + diphosphate(3-) + UDP-alpha-D-glucuronate(3-) <-> H(+) + 1-phosphonato-alpha-D-glucuronate(3-) + UTP (3-) in the intracellular. UTP:1-phospho-alpha-D-glucuronate uridylyltransferase (EC 2.7.7.44, 2.7.7.64), encoded by THAPSDRAFT_13482. KEGG R01381.